A KEGG organism pathway
Organism: Corvus brachyrhynchos (American crow) (Eukaryotes > Animals > Birds > Passeriformes)
Projected from a reference pathway through KEGG orthologs, so not all of it need apply to this organism.

[Interactions and regulation (reference wiring, genes placed by orthology)]
103613258 [GNAQ]/103616457 [GNAQ] activates PLCB4 group (PLCB4, PLCB1, PLCB2, 103624416 [PLCB]).
PLCB4 group is linked to PRKCA via Diacylglycerol.
L-Glutamate is linked to GRM1/GRM5 (relation type not given).
GRM1/GRM5 activates 103613258 [GNAQ]/103616457 [GNAQ].

[Genes]
GRM1 (103617635): metabotropic glutamate receptor 1 isoform X1 [K04603]
GRM5 (103616714): metabotropic glutamate receptor 5 isoform X1 [K04604]
103613258: guanine nucleotide-binding protein G(q) subunit alpha [K04634]
103616457: guanine nucleotide-binding protein G(q) subunit alpha [K04634]
PLCB4 (103622983): 1-phosphatidylinositol 4,5-bisphosphate phosphodiesterase beta-4 isoform X1 [K05858; EC 3.1.4.11]
PLCB1 (103623017): 1-phosphatidylinositol 4,5-bisphosphate phosphodiesterase beta-1 isoform X1 [K05858; EC 3.1.4.11]
103624416: 1-phosphatidylinositol 4,5-bisphosphate phosphodiesterase beta-3-like [K05858; EC 3.1.4.11]
PLCB2 (103624745): 1-phosphatidylinositol 4,5-bisphosphate phosphodiesterase beta-2 isoform X1 [K05858; EC 3.1.4.11]
PRKCA (103620084): protein kinase [K02677; EC 2.7.11.13]

This pathway is Neuroactive ligand signaling - Corvus brachyrhynchos (American crow).
KEGG pathway cbrc04082
Class: Environmental Information Processing > Signaling molecules and interaction
